Reactions with no subsystem in unclassified Rhodospirillaceae (metagenomic species pangenome msp_0830) (part 1 of 2)
Subsystem of Gut microbiome atlas model msp_0830, a genome-scale metabolic model of unclassified Rhodospirillaceae (metagenomic species pangenome msp_0830). It holds 404 reactions.

reaction | equation | compartment | EC | gene rule | PMID
rxn00106: Triphosphate phosphohydrolase | Phosphate + PPi -> H2O + Triphosphate | cytosol | 3.6.1.25, 3.6.1.1 | - | -
rxn10052: adenylate kinase (Inorganic triphosphate) | AMP + H+ + Triphosphate <-> ADP + PPi | cytosol | 2.7.4.3 | - | -
rxn00547: ATP:D-fructose 6-phosphotransferase | ATP + D-Fructose -> ADP + D-fructose-6-phosphate | cytosol | 2.7.1.1, 2.7.1.4 | - | -
rxn00551: Pyrophosphate:D-fructose-6-phosphate 1-phosphotransferase | PPi + D-fructose-6-phosphate -> Phosphate + H+ + D-fructose-1,6-bisphosphate | cytosol | 2.7.1.90 | - | -
rxn00554: CTP:D-fructose-6-phosphate 1-phosphotransferase | CTP + D-fructose-6-phosphate -> CDP + D-fructose-1,6-bisphosphate | cytosol | 2.7.1.11 | - | -
rxn00411: CTP:pyruvate O2-phosphotransferase | Phosphoenolpyruvate + CDP -> Pyruvate + CTP | cytosol | 2.7.1.40 | - | -
rxn00950: Cystathionine L-homocysteine-lyase (deaminating) | H2O + Cystathionine <-> NH3 + Pyruvate + Homocysteine | cytosol | 4.4.1.8 | - | -
rxn05938 | CoA + Pyruvate + Oxidizedferredoxin -> CO2 + Acetyl-CoA + H+ + Reducedferredoxin | cytosol | 1.2.7.1 | - | -
rxn01133: Acetyl-CoA:maltose O-acetyltransferase | Acetyl-CoA + Maltose -> CoA + Acetyl-maltose | cytosol | 2.3.1.79 | - | -
rxn01379: Acetyl-CoA:kanamycin-B N6'-acetyltransferase | Acetyl-CoA + Bekanamycin -> CoA + H+ + N6'-Acetylkanamycin-B | cytosol | 2.3.1.82 | - | -
rxn02199: Acetyl-CoA:chloramphenicol O3-acetyltransferase | Acetyl-CoA + Chloramphenicol -> CoA + Chloramphenicol 3-acetate | cytosol | 2.3.1.28 | - | -
rxn05833: Acyl-CoA:acetate CoA-transferase | Acetate + Acyl-CoA <-> Acetyl-CoA + Alkanate | cytosol | 2.8.3.8 | - | -
rxn06190: Acyl-CoA:beta-D-galactoside 6-acetyltransferase | Acetyl-CoA + beta-D-Galactoside -> CoA + 6-Acetyl-beta-D-galactoside | cytosol | 2.3.1.18 | - | -
rxn06673: Acetyl-CoA:carbon-dioxide ligase (ADP-forming) | Acetyl-CoA + Carboxybiotin-carboxyl-carrier protein -> Malonyl-CoA + Holo-[carboxylase] | cytosol | 6.4.1.2 | - | -
Biomass_Bacteria | 54.613 H2O + 59.98 ATP + 0.001787 NAD + 4.5e-05 NADH + 0.000335 NADPH + 0.000112 NADP + 0.000168 CoA + 0.01128 NH3 + 0.000223 FAD + 0.000223 Pyridoxal phosphate + 0.000223 S-Adenosyl-L-methionine + 0.000279 Acetyl-CoA + 0.2557 L-Glutamate + 0.000223 Heme + 0.003008 Mn2+ + 0.5953 Glycine + 0.003008 Zn2+ + 0.4991 L-Alanine + 0.2091 GTP + 0.3334 L-Lysine + 0.2342 L-Aspartate + 0.000223 GSH + 0.00376 Sulfate + 0.2874 L-Arginine + 0.1298 CTP + 0.2557 L-Glutamine + 0.2097 L-Serine + 0.000223 TPP + 0.003008 Cu2+ + 0.1493 L-Methionine + 0.1401 UTP + 0.004512 Ca2+ + 0.05523 L-Tryptophan + 0.18 L-Phenylalanine + 0.134 L-Tyrosine + 3.1e-05 Malonyl-CoA + 9.8e-05 Succinyl-CoA + 0.08899 L-Cysteine + 0.000223 Tetrahydrofolate + 0.004512 Cl- + 0.4378 L-Leucine + 0.02481 dATP + 0.03327 Putrescine + 0.0921 L-Histidine + 0.000223 5-10-Methylenetetrahydrofolate + 0.2148 L-Proline + 0.2342 L-Asparagine + 0.003008 Co2+ + 0.4119 L-Valine + 0.2465 L-Threonine + 0.000223 10-Formyltetrahydrofolate + 0.000223 Chorismate + 0.000223 Riboflavin + 0.02561 dGTP + 0.007519 Mg + 0.006744 Spermidine + 0.2823 L-Isoleucine + 0.000223 5-Methyltetrahydrofolate + 0.02561 dCTP + 0.02481 TTP + 0.000223 Siroheme + 5.5e-05 Bactoprenyl diphosphate + 0.006767 Fe2+ + 0.006767 fe3 + 0.001345 two linked disacharide tripeptide murein units (uncrosslinked, middle of chain) + 0.000605 two disacharide linked murein units, tripeptide crosslinked tetrapeptide (A2pm->D-ala) (middle of chain) + 0.005381 two linked disacharide tetrapeptide murein units (uncrosslinked, middle of chain) + 0.005448 two disacharide linked murein units, tetrapeptide corsslinked tetrapeptide (A2pm->D-ala) (middle of chain) + 0.000673 three disacharide linked murein units (tetrapeptide crosslinked tetrapeptide (A2pm->D-ala) & tetrapeptide corsslinked tetrapeptide (A2pm->D-ala)) (middle of chain) -> 59.81 ADP + 58.8062 Phosphate + 0.7498 PPi + 59.81 H+ + Biomass | cytosol | - | - | -
rxn06672: biotin-carboxyl-carrier-protein:carbon-dioxide ligase (ADP-forming) | ATP + H2CO3 + Holo-[carboxylase] <-> ADP + Phosphate + H+ + Carboxybiotin-carboxyl-carrier protein | cytosol | 6.3.4.14 | - | -
rxn08607: D-glucose O-acetyltransferase | Acetyl-CoA + D-Glucose -> CoA + 6-Acetyl-D-glucose | cytosol | 2.3.1.79 | - | -
rxn08733: Acetyl-CoA:hexanoate-CoA transferase | Acetyl-CoA + Hexanoate <-> Acetate + Hexanoyl-CoA | cytosol | 2.8.3.8 | - | -
rxn12676: Enoyl-CoA hydratase/aldolase | H2O + 4-Coumaroyl-CoA <-> Acetyl-CoA + p-Hydroxybenzaldehyde | cytosol | - | - | -
rxn13207: 4-hydroxybenzoyl-CoA formation | H2O + NAD + CoA + 4-Coumaroyl-CoA <-> NADH + Acetyl-CoA + H+ + 4-hydroxybenoyl-CoA | cytosol | - | - | -
rxn13208: 4-hydroxybenzoate formation | H2O + 4-hydroxybenoyl-CoA <-> CoA + H+ + 4-Hydroxybenzoate | cytosol | - | - | -
rxn12239: 4-hydroxy-benzyl-alcohol dehydrogenase | NAD + 4-Hydroxy-benzylalcohol <-> NADH + H+ + p-Hydroxybenzaldehyde | cytosol | - | - | -
rxn05939: 2-oxoglutarate synthase (rev) | CO2 + H+ + Succinyl-CoA + Reducedferredoxin <-> CoA + 2-Oxoglutarate + Oxidizedferredoxin | cytosol | 1.2.7.3 | - | -
rxn11732 | NADH + 2-Oxoglutarate + H+ -> NAD + 2-Hydroxyglutarate | cytosol | 1.1.1.95 | - | -
rxn05759: Reduced ferredoxin:H+ oxidoreductase | 2 Oxidizedferredoxin + H2 -> 2 H+ + 2 Reducedferredoxin | cytosol | 1.12.7.2 | - | -
rxn05940: 2-oxobutanoate:ferredoxin 2-oxidoreductase (CoA-propionylating) | CoA + 2-Oxobutyrate + Oxidizedferredoxin <-> CO2 + H+ + Propionyl-CoA + Reducedferredoxin | cytosol | 1.2.7.1, 1.2.7.2 | - | -
rxn06200: Phosphoenolpyruvate:protein-L-histidine N-pros-phosphotransferase | Pyruvate + H+ + Protein N-pros-phosphohistidine -> Phosphoenolpyruvate + Protein histidine | cytosol | 2.7.3.9 | - | -
rxn00460: UTP:pyruvate O2-phosphotransferase | UDP + Phosphoenolpyruvate -> Pyruvate + UTP | cytosol | 2.7.1.40 | - | -
rxn10951: PDH2 | CoA + Pyruvate + FMN + H+ -> CO2 + Acetyl-CoA + FMNH2 | cytosol | 1.2.7.1 | - | -
rxn11007: TMDSf | 5-10-Methylenetetrahydrofolate + dUMP + FMNH2 <-> FMN + Tetrahydrofolate + dTMP | cytosol | 2.1.1.45 | - | -
rxn00685: 5,6,7,8-Tetrahydrofolate:NAD+ oxidoreductase | NAD + Tetrahydrofolate -> NADH + 3 H+ + Folate | cytosol | 1.5.1.3 | - | -
rxn00687: 5,6,7,8-Tetrahydrofolate:NADP+ oxidoreductase | NADP + Tetrahydrofolate -> NADPH + 3 H+ + Folate | cytosol | 1.5.1.3 | - | -
rxn13147: Hypothetical enzyme | H2O + Pyruvate + Glyceraldehyde3-phosphate -> Phosphate + CO2 + 1-Deoxy-D-xylulose | cytosol | - | - | -
rxn10816: thiazole synthesis from xylulose | L-Tyrosine + L-Cysteine + 1-Deoxy-D-xylulose -> H2O + CO2 + NH3 + Pyruvate + 2 H+ + 4-Methyl-5--2-hydroxyethyl-thiazole + 4-Hydroxy-benzylalcohol | cytosol | - | - | -
rxn90004 | Pyruvate + dCTP <-> Phosphoenolpyruvate + dCDP | cytosol | 2.7.1.40 | - | -
rxn00517: ITP:pyruvate O2-phosphotransferase | Phosphoenolpyruvate + IDP -> Pyruvate + ITP | cytosol | 2.7.1.40 | - | -
rxn90005 | Pyruvate + TTP <-> Phosphoenolpyruvate + dTDP | cytosol | 2.7.1.40 | - | -
rxn00557: ITP:D-fructose-6-phosphate 1-phosphotransferase | ITP + D-fructose-6-phosphate -> IDP + D-fructose-1,6-bisphosphate | cytosol | 2.7.1.11 | - | -
rxn08067: adentylate kinase (ITP) | AMP + ITP <-> ADP + IDP | cytosol | 2.7.4.3 | - | -
rxn01348: ITP:Sedoheptulose 7-phosphate 1-phosphotransferase | ITP + Sedoheptulose7-phosphate -> IDP + Sedoheptulose 1,7-bisphosphate | cytosol | 2.7.1.11 | - | -
rxn00556: UTP:D-fructose-6-phosphate 1-phosphotransferase | UTP + D-fructose-6-phosphate -> UDP + D-fructose-1,6-bisphosphate | cytosol | 2.7.1.11 | - | -
rxn01347: UTP:Sedoheptulose 7-phosphate 1-phosphotransferase | UTP + Sedoheptulose7-phosphate -> UDP + Sedoheptulose 1,7-bisphosphate | cytosol | 2.7.1.11 | - | -
rxn09238: ribonucleoside-triphosphate reductase (UTP) (flavodoxin) | UTP + flavodoxin (reduced) <-> H2O + dUTP + flavodoxin (oxidized) | cytosol | - | - | -
rxn09235: ribonucleoside-triphosphate reductase (ATP) (flavodoxin) | ATP + flavodoxin (reduced) <-> H2O + dATP + flavodoxin (oxidized) | cytosol | - | - | -
rxn90003 | H+ + dATP + 3-Phosphoglycerate <-> dADP + 1,3-Bisphospho-D-glycerate | cytosol | 2.7.2.3 | - | -
rxn01103: 3-Phospho-D-glyceroyl phosphate phosphohydrolase | H2O + 1,3-Bisphospho-D-glycerate -> Phosphate + 2 H+ + 3-Phosphoglycerate | cytosol | 3.6.1.7 | - | -
rxn90002 | H+ + 3-Phosphoglycerate + dGTP <-> 1,3-Bisphospho-D-glycerate + dGDP | cytosol | 2.7.2.3 | - | -
rxn09237: ribonucleoside-triphosphate reductase (CTP) (flavodoxin) | CTP + flavodoxin (reduced) <-> H2O + dCTP + flavodoxin (oxidized) | cytosol | - | - | -
rxn09486: UDP-N-acetylglucosamine diphosphorylase | UTP + N-Acetyl-D-glucosamine1-phosphate <-> PPi + UDP-N-acetyl-D-galactosamine | cytosol | 2.7.7.23 | - | -
rxn09614: mevalonate kinase (utp) | UTP + Mevalonic acid -> UDP + 5-phosphomevalonate | cytosol | 2.7.1.36 | - | -
rxn01346: CTP:Sedoheptulose 7-phosphate 1-phosphotransferase | CTP + Sedoheptulose7-phosphate -> CDP + Sedoheptulose 1,7-bisphosphate | cytosol | 2.7.1.11 | - | -
rxn08306: CDP-diacylglycerol synthetase (n-C12:0) | CTP + 1,2-didodecanoyl-sn-glycerol 3-phosphate <-> PPi + CDP-1,2-didodecanoylglycerol | cytosol | 2.7.7.41 | - | -
rxn09108: Phosphatidylglycerol synthase (n-C12:0) | Glycerol-3-phosphate + CDP-1,2-didodecanoylglycerol <-> CMP + Phosphatidylglycerophosphate didodecanoyl | cytosol | 2.7.8.5 | - | -
rxn09101: phosphatidylglycerol phosphate phosphatase (n-C14:0) | H2O + Phosphatidylglycerophosphate didodecanoyl -> Phosphate + H+ + Phosphatidylglycerol didodecanoyl | cytosol | 3.1.3.27 | - | -
rxn09205: Phosphatidylserine syntase (n-C12:0) | L-Serine + CDP-1,2-didodecanoylglycerol -> CMP + H+ + phosphatidylserine didodecanoyl | cytosol | 2.7.8.8 | - | -
rxn09197: Phosphatidylserine decarboxylase (n-C12:0) | 2 H+ + phosphatidylserine didodecanoyl <-> CO2 + phosphatidylethanolamine didodecanoyl | cytosol | 4.1.1.65 | - | -
rxn08307: CDP-diacylglycerol synthetase (n-C14:0) | CTP + 1,2-ditetradecanoyl-sn-glycerol 3-phosphate <-> PPi + CDP-1,2-ditetradecanoylglycerol | cytosol | 2.7.7.41 | - | -
rxn09109: Phosphatidylglycerol synthase (n-C14:0) | Glycerol-3-phosphate + CDP-1,2-ditetradecanoylglycerol <-> CMP + Phosphatidylglycerophosphate ditetradecanoyl | cytosol | 2.7.8.5 | - | -
rxn09102: phosphatidylglycerol phosphate phosphatase (n-C14:0) | H2O + Phosphatidylglycerophosphate ditetradecanoyl -> Phosphate + H+ + Phosphatidylglycerol ditetradecanoyl | cytosol | 3.1.3.27 | - | -
rxn09206: Phosphatidylserine syntase (n-C14:0) | L-Serine + CDP-1,2-ditetradecanoylglycerol -> CMP + H+ + phosphatidylserine ditetradecanoyl | cytosol | 2.7.8.8 | - | -
rxn09198: Phosphatidylserine decarboxylase (n-C14:0) | 2 H+ + phosphatidylserine ditetradecanoyl <-> CO2 + phosphatidylethanolamine ditetradecanoyl | cytosol | 4.1.1.65 | - | -
rxn08308: CDP-diacylglycerol synthetase (n-C14:1) | CTP + 1,2-ditetradec-7-enoyl-sn-glycerol 3-phosphate <-> PPi + CDP-1,2-ditetradec-7-enoylglycerol | cytosol | 2.7.7.41 | - | -
rxn09110: Phosphatidylglycerol synthase (n-C14:1) | Glycerol-3-phosphate + CDP-1,2-ditetradec-7-enoylglycerol <-> CMP + Phosphatidylglycerophosphate ditetradec-7-enoyl | cytosol | 2.7.8.5 | - | -
rxn09103: phosphatidylglycerol phosphate phosphatase (n-C14:1) | H2O + Phosphatidylglycerophosphate ditetradec-7-enoyl -> Phosphate + H+ + Phosphatidylglycerol ditetradec-7-enoyl | cytosol | 3.1.3.27 | - | -
rxn09207: Phosphatidylserine syntase (n-C14:1) | L-Serine + CDP-1,2-ditetradec-7-enoylglycerol -> CMP + H+ + phosphatidylserine ditetradec-7-enoyl | cytosol | 2.7.8.8 | - | -
rxn09199: Phosphatidylserine decarboxylase (n-C14:1) | 2 H+ + phosphatidylserine ditetradec-7-enoyl <-> CO2 + phosphatidylethanolamine ditetradec-7-enoyl | cytosol | 4.1.1.65 | - | -
rxn08309: CDP-diacylglycerol synthetase (n-C16:0) | CTP + 1,2-dihexadecanoyl-sn-glycerol 3-phosphate <-> PPi + CDP-1,2-dihexadecanoylglycerol | cytosol | 2.7.7.41 | - | -
rxn09111: Phosphatidylglycerol synthase (n-C16:0) | Glycerol-3-phosphate + CDP-1,2-dihexadecanoylglycerol -> CMP + Phosphatidylglycerophosphate dihexadecanoyl | cytosol | 2.7.8.5 | - | -
rxn09104: phosphatidylglycerol phosphate phosphatase (n-C16:0) | H2O + Phosphatidylglycerophosphate dihexadecanoyl -> Phosphate + H+ + Phosphatidylglycerol dihexadecanoyl | cytosol | 3.1.3.27 | - | -
rxn09208: Phosphatidylserine syntase (n-C16:0) | L-Serine + CDP-1,2-dihexadecanoylglycerol -> CMP + H+ + phosphatidylserine dihexadecanoyl | cytosol | 2.7.8.8 | - | -
rxn09200: Phosphatidylserine decarboxylase (n-C16:0) | 2 H+ + phosphatidylserine dihexadecanoyl <-> CO2 + phosphatidylethanolamine dihexadecanoyl | cytosol | 4.1.1.65 | - | -
rxn08310: CDP-diacylglycerol synthetase (n-C16:1) | CTP + 1,2-dihexadec-9-enoyl-sn-glycerol 3-phosphate <-> PPi + CDP-1,2-dihexadec-9-enoylglycerol | cytosol | 2.7.7.41 | - | -
rxn09112: Phosphatidylglycerol synthase (n-C16:1) | Glycerol-3-phosphate + CDP-1,2-dihexadec-9-enoylglycerol <-> CMP + Phosphatidylglycerophosphate dihexadec-9-enoyl | cytosol | 2.7.8.5 | - | -
rxn09105: phosphatidylglycerol phosphate phosphatase (n-C16:1) | H2O + Phosphatidylglycerophosphate dihexadec-9-enoyl -> Phosphate + H+ + Phosphatidylglycerol dihexadec-9-enoyl | cytosol | 3.1.3.27 | - | -
rxn09209: Phosphatidylserine syntase (n-C16:1) | L-Serine + CDP-1,2-dihexadec-9-enoylglycerol -> CMP + H+ + phosphatidylserine dihexadec-9-enoyl | cytosol | 2.7.8.8 | - | -
rxn09201: Phosphatidylserine decarboxylase (n-C16:1) | 2 H+ + phosphatidylserine dihexadec-9-enoyl <-> CO2 + phosphatidylethanolamine dihexadec-9enoyl | cytosol | 4.1.1.65 | - | -
rxn08311: CDP-diacylglycerol synthetase (n-C18:0) | CTP + 1,2-dioctadecanoyl-sn-glycerol 3-phosphate <-> PPi + CDP-1,2-dioctadecanoylglycerol | cytosol | 2.7.7.41 | - | -
rxn09113: Phosphatidylglycerol synthase (n-C18:0) | Glycerol-3-phosphate + CDP-1,2-dioctadecanoylglycerol <-> CMP + Phosphatidylglycerophosphate dioctadecanoyl | cytosol | 2.7.8.5 | - | -
rxn09106: phosphatidylglycerol phosphate phosphatase (n-C18:0) | H2O + Phosphatidylglycerophosphate dioctadecanoyl -> Phosphate + H+ + Phosphatidylglycerol dioctadecanoyl | cytosol | 3.1.3.27 | - | -
rxn09210: Phosphatidylserine syntase (n-C18:0) | L-Serine + CDP-1,2-dioctadecanoylglycerol -> CMP + H+ + phosphatidylserine dioctadecanoyl | cytosol | 2.7.8.8 | - | -
rxn09202: Phosphatidylserine decarboxylase (n-C18:0) | 2 H+ + phosphatidylserine dioctadecanoyl <-> CO2 + phosphatidylethanolamine dioctadecanoyl | cytosol | 4.1.1.65 | - | -
rxn08312: CDP-diacylglycerol synthetase (n-C18:1) | CTP + 1,2-dioctadec-11-enoyl-sn-glycerol 3-phosphate <-> PPi + CDP-1,2-dioctadec-11-enoylglycerol | cytosol | 2.7.7.41 | - | -
rxn09114: Phosphatidylglycerol synthase (n-C18:1) | Glycerol-3-phosphate + CDP-1,2-dioctadec-11-enoylglycerol <-> CMP + Phosphatidylglycerophosphate dioctadec-11-enoyl | cytosol | 2.7.8.5 | - | -
rxn09107: phosphatidylglycerol phosphate phosphatase (n-C18:1) | H2O + Phosphatidylglycerophosphate dioctadec-11-enoyl -> Phosphate + H+ + Phosphatidylglycerol dioctadec-11-enoyl | cytosol | 3.1.3.27 | - | -
rxn09211: Phosphatidylserine syntase (n-C18:1) | L-Serine + CDP-1,2-dioctadec-11-enoylglycerol -> CMP + H+ + phosphatidylserine dioctadec-11-enoyl | cytosol | 2.7.8.8 | - | -
rxn09203: Phosphatidylserine decarboxylase (n-C18:1) | 2 H+ + phosphatidylserine dioctadec-11-enoyl <-> CO2 + phosphatidylethanolamine dioctadec-11-enoyl | cytosol | 4.1.1.65 | - | -
rxn10003: phosphopantothenate-cysteine ligase | CTP + L-Cysteine + 4-phosphopantothenate -> Phosphate + H+ + CDP + (R)-4'-Phosphopantothenoyl-L-cysteine | cytosol | 6.3.2.5 | - | -
rxn10220: isoheptadecanoyl-phosphatidate cytidylyltransferase | CTP + 1,2-diisoheptadecanoyl-sn-glycerol 3-phosphate <-> PPi + CDP-1,2-diisoheptadecanoylglycerol | cytosol | 2.7.7.41 | - | -
rxn10226: isoheptadecanoyl-CDPdiacylglycerol-serine O-phosphatidyltransferase | L-Serine + CDP-1,2-diisoheptadecanoylglycerol -> CMP + H+ + Diisoheptadecanoylphosphatidylserine | cytosol | 2.7.8.8 | - | -
rxn10259: isoheptadecanoyl-CDPdiacylglycerol:sn-glycerol-3-phosphate 3-phosphatidyltransferase | Glycerol-3-phosphate + CDP-1,2-diisoheptadecanoylglycerol -> CMP + Diisoheptadecanoylphosphatidylglycerophosphate | cytosol | 2.7.8.5 | - | -
rxn10265: isoheptadecanoyl-Phosphatidylglycerophosphate phosphohydrolase | H2O + Diisoheptadecanoylphosphatidylglycerophosphate -> Phosphate + H+ + Diisoheptadecanoylphosphatidylglycerol | cytosol | 3.1.3.27 | - | -
rxn10221: anteisoheptadecanoyl-phosphatidate cytidylyltransferase | CTP + 1,2-dianteisoheptadecanoyl-sn-glycerol 3-phosphate <-> PPi + CDP-1,2-dianteisoheptadecanoylglycerol | cytosol | 2.7.7.41 | - | -
rxn10227: anteisoheptadecanoyl-CDPdiacylglycerol-serine O-phosphatidyltransferase | L-Serine + CDP-1,2-dianteisoheptadecanoylglycerol -> CMP + H+ + Dianteisoheptadecanoylphosphatidylserine | cytosol | 2.7.8.8 | - | -
rxn10260: anteisoheptadecanoyl-CDPdiacylglycerol:sn-glycerol-3-phosphate 3-phosphatidyltransferase | Glycerol-3-phosphate + CDP-1,2-dianteisoheptadecanoylglycerol -> CMP + Dianteisoheptadecanoylphosphatidylglycerophosphate | cytosol | 2.7.8.5 | - | -
rxn10266: anteisoheptadecanoyl-Phosphatidylglycerophosphate phosphohydrolase | H2O + Dianteisoheptadecanoylphosphatidylglycerophosphate -> Phosphate + H+ + Dianteisoheptadecanoylphosphatidylglycerol | cytosol | 3.1.3.27 | - | -
rxn10222: isotetradecanoyl-phosphatidate cytidylyltransferase | CTP + 1,2-diisotetradecanoyl-sn-glycerol 3-phosphate <-> PPi + CDP-1,2-diisotetradecanoylglycerol | cytosol | 2.7.7.41 | - | -
rxn10228: isotetradecanoyl-CDPdiacylglycerol-serine O-phosphatidyltransferase | L-Serine + CDP-1,2-diisotetradecanoylglycerol -> CMP + H+ + Diisotetradecanoylphosphatidylserine | cytosol | 2.7.8.8 | - | -
rxn10261: isotetradecanoyl-CDPdiacylglycerol:sn-glycerol-3-phosphate 3-phosphatidyltransferase | Glycerol-3-phosphate + CDP-1,2-diisotetradecanoylglycerol -> CMP + Diisotetradecanoylphosphatidylglycerophosphate | cytosol | 2.7.8.5 | - | -
rxn10267: isotetradecanoyl-Phosphatidylglycerophosphate phosphohydrolase | H2O + Diisotetradecanoylphosphatidylglycerophosphate -> Phosphate + H+ + Diisotetradecanoylphosphatidylglycerol | cytosol | 3.1.3.27 | - | -
rxn10223: isopentadecanoyl-phosphatidate cytidylyltransferase | CTP + 1,2-diisopentadecanoyl-sn-glycerol 3-phosphate <-> PPi + CDP-1,2-diisopentadecanoylglycerol | cytosol | 2.7.7.41 | - | -
rxn10229: isopentadecanoyl-CDPdiacylglycerol-serine O-phosphatidyltransferase | L-Serine + CDP-1,2-diisopentadecanoylglycerol -> CMP + H+ + Diisopentadecanoylphosphatidylserine | cytosol | 2.7.8.8 | - | -
rxn10262: isopentadecanoyl-CDPdiacylglycerol:sn-glycerol-3-phosphate 3-phosphatidyltransferase | Glycerol-3-phosphate + CDP-1,2-diisopentadecanoylglycerol -> CMP + Diisopentadecanoylphosphatidylglycerophosphate | cytosol | 2.7.8.5 | - | -
rxn10268: isopentadecanoyl-Phosphatidylglycerophosphate phosphohydrolase | H2O + Diisopentadecanoylphosphatidylglycerophosphate -> Phosphate + H+ + Diisopentadecanoylphosphatidylglycerol | cytosol | 3.1.3.27 | - | -
rxn10224: anteisopentadecanoyl-phosphatidate cytidylyltransferase | CTP + 1,2-dianteisopentadecanoyl-sn-glycerol 3-phosphate <-> PPi + CDP-1,2-dianteisopentadecanoylglycerol | cytosol | 2.7.7.41 | - | -
rxn10230: anteisopentadecanoyl-CDPdiacylglycerol-serine O-phosphatidyltransferase | L-Serine + CDP-1,2-dianteisopentadecanoylglycerol -> CMP + H+ + Dianteisopentadecanoylphosphatidylserine | cytosol | 2.7.8.8 | - | -
rxn10263: anteisopentadecanoyl-CDPdiacylglycerol:sn-glycerol-3-phosphate 3-phosphatidyltransferase | Glycerol-3-phosphate + CDP-1,2-dianteisopentadecanoylglycerol -> CMP + Dianteisopentadecanoylphosphatidylglycerophosphate | cytosol | 2.7.8.5 | - | -
rxn10269: anteisopentadecanoyl-Phosphatidylglycerophosphate phosphohydrolase | H2O + Dianteisopentadecanoylphosphatidylglycerophosphate -> Phosphate + H+ + Dianteisopentadecanoylphosphatidylglycerol | cytosol | 3.1.3.27 | - | -
rxn10225: isohexadecanoyl-phosphatidate cytidylyltransferase | CTP + 1,2-diisohexadecanoyl-sn-glycerol 3-phosphate <-> PPi + CDP-1,2-diisohexadecanoylglycerol | cytosol | 2.7.7.41 | - | -
rxn10231: isohexadecanoyl-CDPdiacylglycerol-serine O-phosphatidyltransferase | L-Serine + CDP-1,2-diisohexadecanoylglycerol -> CMP + H+ + Diisohexadecanoylphosphatidylserine | cytosol | 2.7.8.8 | - | -
rxn10264: isohexadecanoyl-CDPdiacylglycerol:sn-glycerol-3-phosphate 3-phosphatidyltransferase | Glycerol-3-phosphate + CDP-1,2-diisohexadecanoylglycerol -> CMP + Diisohexadecanoylphosphatidylglycerophosphate | cytosol | 2.7.8.5 | - | -
rxn10270: isohexadecanoyl-Phosphatidylglycerophosphate phosphohydrolase | H2O + Diisohexadecanoylphosphatidylglycerophosphate -> Phosphate + H+ + Diisohexadecanoylphosphatidylglycerol | cytosol | 3.1.3.27 | - | -
rxn00558: D-Glucose-6-phosphate ketol-isomerase | D-glucose-6-phosphate <-> D-fructose-6-phosphate | cytosol | 5.3.1.9 | - | -
rxn00559: D-Mannose-6-phosphate ketol-isomerase | D-mannose-6-phosphate <-> D-fructose-6-phosphate | cytosol | 5.3.1.8 | - | -
rxn04043: ADP:D-fructose-6-phosphate 1-phosphotransferase | ADP + D-fructose-6-phosphate -> AMP + D-fructose-1,6-bisphosphate | cytosol | 2.7.1.146 | - | -
rxn00796: Dethiobiotin:sulfur sulfurtransferase | 2 S + Dethiobiotin -> BIOT + H2S | cytosol | 2.8.1.6 | - | -
rxn06726: Biotin:apo-[acetyl-CoA:carbondioxide ligase (ADP-forming)] ligase | ATP + H+ + BIOT + Apo-[acetyl-CoA carboxylase] -> PPi + AMP + Holo-[acetyl-CoA carboxylase] | cytosol | 6.3.4.15 | - | -
rxn00925: Phenol sulfate sulfohydrolase | H2O + Arylsulfate -> Sulfate + H+ + Phenol | cytosol | 3.1.6.1 | - | -
rxn00955: S-(5-deoxy-D-ribos-5-yl)-L-homocysteine homocysteine-lyase | H2O + S-Ribosylhomocysteine -> D-Ribose + Homocysteine | cytosol | 4.4.1.21 | - | -
rxn01683: N-D-ribosylpurine ribohydrolase | H2O + Nebularine <-> D-Ribose + Purine | cytosol | 3.2.2.1 | - | -
rxn01684: Purine nucleoside:orthophosphate ribosyltransferase | Phosphate + H+ + Nebularine <-> Purine + Ribose 1-phosphate | cytosol | 2.4.2.1 | - | -
rxn01228: Lactose 6-phosphate galactohydrolase | H2O + Lactose-6-phosphate -> Phosphate + H+ + LACT | cytosol | 3.2.1.23 | - | -
rxn00816: Lactose galactohydrolase | H2O + LACT -> D-Glucose + Galactose | cytosol | 3.2.1.108, 3.2.1.23 | - | -
rxn08129: Amylomaltase (maltohexaose) | Maltose + Maltohexaose <-> D-Glucose + Maltoheptaose | cytosol | 2.4.1.25 | - | -
rxn09502: Glucokinase | ATP + D-Glucose -> ADP + beta-D-Glucose 6-phosphate | cytosol | 2.7.1.2 | - | -
rxn01321: N-Acyl-O-acetylneuraminate O-acetylesterase | H2O + N-Acetyl-O-acetylneuraminate -> Acetate + H+ + Neu5Ac | cytosol | 3.1.1.53 | - | -
rxn01562: Pyrimidine-5'-nucleotide phosphoribo(deoxyribo)hydrolase | H2O + Pyrimidine 5'-nucleotide -> 3 H+ + ribose-5-phosphate + Pyrimidine | cytosol | 3.2.2.10 | - | -
rxn04678: D-Sedoheptulose-7-phosphate:thiamin diphosphate | TPP + Sedoheptulose7-phosphate <-> ribose-5-phosphate + 2-(1,2-Dihydroxyethyl)-TPP | cytosol | 2.2.1.1 | - | -
rxn04676: D-xylulose-5-phosphate:thiamin diphosphate | TPP + D-Xylulose5-phosphate <-> Glyceraldehyde3-phosphate + 2-(1,2-Dihydroxyethyl)-TPP | cytosol | 2.2.1.1, 2.2.1.3 | - | -
rxn01563: N-D-Ribosylpyrimidine ribohydrolase | H2O + N-D-Ribosylpyrimidine -> H+ + D-Ribose + Pyrimidine | cytosol | 3.2.2.8 | - | -
rxn01982: 2-Acyl-sn-glycero-3-phosphocholine acylhydrolase | H2O + 3-Lysolecithin -> Carboxylic acid + H+ + Glycerophosphocholine | cytosol | 3.1.1.5 | - | -
rxn02046: D-O-Phosphoserine phosphohydrolase | H2O + D-O-Phosphoserine -> Phosphate + H+ + D-Serine | cytosol | 3.1.3.3 | - | -
rxn02138: dTDPglucose 4-epimerase | dTDPglucose <-> dTDP-galactose | cytosol | 5.1.3.2 | - | -
rxn02334: 3',5'-Cyclic-nucleotide 5'-nucleotidohydrolase | H2O + 3',5'-Cyclic nucleotide -> Nucleoside 5'-phosphate | cytosol | 3.1.4.17 | - | -
rxn02570: Hydrogen selenide:NADP+ oxidoreductase | 4 NADPH + 2 H+ + Selenite -> 3 H2O + 4 NADP + Selenide | cytosol | 1.8.1.2 | - | -
rxn02581: Galactosylglycerol galactohydrolase | H2O + Galactosylglycerol -> Glycerol + Galactose | cytosol | 3.2.1.23 | - | -
rxn02632: (S,S)-Butane-2,3-diol:NAD+ oxidoreductase | NAD + (S,S)-2,3-Butanediol <-> NADH + H+ + (S)-Acetoin | cytosol | 1.1.1.76 | - | -
rxn02875: N-Acetylmuramoyl-Ala amidohydrolase | H2O + N-Acetylmuramoyl-Ala <-> L-Alanine + N-Acetyl-D-muramoate | cytosol | 3.5.1.28 | - | -
rxn14346: N-Acetylmuramoyl-Ala amidohydrolase | H2O + N-Acetylmuramoyl-Ala <-> L-Alanine + N-Acetylmuramate | cytosol | 3.5.1.28 | - | -
rxn02922: Trihexosylceramide N-acetylhexosaminohydrolase | H2O + Globoside -> N-Acetyl-D-chondrosamine + Trihexosylceramide | cytosol | 3.2.1.52 | - | -
rxn02936: 3-Phospho-D-erythronate hydro-lyase | 3-Phospho-D-erythronate <-> H2O + Phosphoenol-4-deoxy-3-tetrulosonate | cytosol | 4.2.1.11 | - | -
rxn03102: 1-(1-Alkenyl)-sn-glycero-3-phosphocholine acylhydrolase | H2O + 1-Alkenylglycerophosphocholine -> H+ + Glycerophosphocholine + Alkenate | cytosol | 3.1.1.5 | - | -
rxn03264: ATP:L-methione S-adenosyltransferase | H2O + ATP + Selenomethionine <-> Phosphate + PPi + Se-Adenosylselenomethionine | cytosol | 2.5.1.6 | - | -
rxn03269: dTDP-6-deoxy-L-mannose:NADP+ 4-oxidoreductase | NADPH + H+ + GDP-4-oxo-L-rhamnose -> NADP + GDP-L-rhamnose | cytosol | 1.1.1.133 | - | -
rxn03282 | NAD + 5beta-Cholestane-3alpha,7alpha,26-triol <-> NADH + H+ + 3alpha,7alpha-Dihydroxy-5beta-cholestan-26-al | cytosol | 1.1.1.1 | - | -
rxn03106: 3alpha,7alpha-Dihydroxy-5beta-cholestan-26-al:NAD+ oxidoreductase | H2O + NAD + 3alpha,7alpha-Dihydroxy-5beta-cholestan-26-al -> NADH + 2 H+ + 3alpha,7alpha-Dihydroxy-5beta-cholestanate | cytosol | 1.2.1.3 | - | -
rxn03288: Propanoyl-CoA:acetyl-CoA C-acyltransferase | CoA + 3alpha,7alpha-Dihydroxy-5beta-24-oxocholestanoyl-CoA -> Propionyl-CoA + Chenodeoxyglycocholoyl-CoA | cytosol | 2.3.1.16 | - | -
rxn03462: Gal-beta1->3GalNAc-beta1->4Gal-beta1->4Glc-beta1->1'Cer | H2O + GA1 -> Galactose + GA2 | cytosol | 3.2.1.23 | - | -
rxn02495: beta-D-Galactosyl-1,4-beta-D-glucosylceramide | H2O + GA2 -> N-Acetyl-D-chondrosamine + LacCer | cytosol | 3.2.1.52 | - | -
rxn03548 | trans-3-Chloro-2-propene-1-ol -> 2 H+ + 3-Chloroallyl aldehyde | cytosol | 1.1.1.1 | - | -
rxn03549 | cis-3-Chloro-2-propene-1-ol -> 2 H+ + 3-Chloroallyl aldehyde | cytosol | 1.1.1.1 | - | -
rxn03902: UDPMurAc(oyl-L-Ala-D-gamma-Glu-L-Lys-D-Ala-D-Ala):undecaprenyl- | Undecaprenylphosphate + UDP-N-acetylmuramoyl-L-alanyl-D-glutamyl-L-lysyl-D-alanyl-D-alanine <-> UMP + N-acetylmuramoyl-L-alanyl-D-glutamyl-L-lysyl-D-alanyl-D-alanine-diphosphoundecaprenol | cytosol | 2.7.8.13 | - | -
rxn03405: UDP-N-acetylglucosamine-N-acetylmuramyl-(pentapeptide)pyrophosphoryl-undecaprenol N-acetylglucosamine transferase | UDP-N-acetylglucosamine + N-acetylmuramoyl-L-alanyl-D-glutamyl-L-lysyl-D-alanyl-D-alanine-diphosphoundecaprenol <-> UDP + Undecaprenyl-diphospho-N-acetylmuramoyl-(N-acetylglucosamine)-L-alanyl-D-glutamyl-L-lysyl-D-alanyl-D-alanine | cytosol | 2.4.1.227 | - | -
rxn03932: ATP:5-dehydro-2-deoxy-D-gluconate 6-phosphotransferase | ATP + DKH <-> ADP + DKHP | cytosol | 2.7.1.92 | - | -
rxn04286 | dTDP-4-oxo-6-deoxy-D-glucose <-> dTDP-3-oxo-6-deoxy-D-glucose | cytosol | - | - | -
rxn04866 | NADPH + H+ + GDP-4-keto-6-L-deoxygalactose -> NADP + GDP-L-fucose | cytosol | 1.1.1.271 | - | -
rxn05030: di-trans,poly-cis-decaprenyl-diphosphate:isopentenyl-diphosphate | Isopentenyldiphosphate + all trans Decaprenyl diphosphate -> PPi + Bactoprenyl diphosphate | cytosol | 2.5.1.31 | - | -
rxn08958: murein polymerizing transglycosylase 2 (three linked units) | Undecaprenyl-diphospho-N-acetylmuramoyl--N-acetylglucosamine-L-ala-D-glu-meso-2-6-diaminopimeloyl-D-ala-D-ala + two linked disacharide pentapeptide murein units (uncrosslinked, middle of chain) <-> Bactoprenyl diphosphate + three linked disacharide pentapeptide murein units (uncrosslinked, middle of chain) | cytosol | - | - | -
rxn08889: murein crosslinking transpeptidase 1A:(A2pm->D-ala) (periplasm) | three linked disacharide pentapeptide murein units (uncrosslinked, middle of chain) <-> 2 D-Alanine + three disacharide linked murein units (pentapeptide crosslinked tetrapeptide (A2pm->D-ala) tetrapeptide corsslinked tetrapeptide (A2pm->D-ala)) (middle of chain) | cytosol | - | - | -
rxn08890: murein D,D-carboxypeptidase (murein5px4p) (periplasm) | H2O + two disacharide linked murein units, pentapeptide crosslinked tetrapeptide (A2pm->D-ala) (middle of chain) <-> D-Alanine + two disacharide linked murein units, tetrapeptide corsslinked tetrapeptide (A2pm->D-ala) (middle of chain) | cytosol | 3.4.16.4 | - | -
rxn08891: murein D,D-carboxypeptidase (murein5px4px4p) (periplasm) | H2O + three disacharide linked murein units (pentapeptide crosslinked tetrapeptide (A2pm->D-ala) tetrapeptide corsslinked tetrapeptide (A2pm->D-ala)) (middle of chain) <-> D-Alanine + three disacharide linked murein units (tetrapeptide crosslinked tetrapeptide (A2pm->D-ala) & tetrapeptide corsslinked tetrapeptide (A2pm->D-ala)) (middle of chain) | cytosol | 3.4.16.4 | - | -
rxn08892: murein D,D-carboxypeptidase (murein5p5p) (periplasm) | H2O + two linked disacharide pentapeptide murein units (uncrosslinked, middle of chain) <-> D-Alanine + two linked disacharide pentapeptide and tetrapeptide murein units (uncrosslinked, middle of chain) | cytosol | 3.4.16.4 | - | -
rxn08893: murein D,D-carboxypeptidase (murein5p4p) (periplasm) | H2O + two linked disacharide pentapeptide and tetrapeptide murein units (uncrosslinked, middle of chain) <-> D-Alanine + two linked disacharide tetrapeptide murein units (uncrosslinked, middle of chain) | cytosol | 3.4.16.4 | - | -
rxn08894: murein D,D-carboxypeptidase (murein5p3p) (periplasm) | H2O + two linked disacharide pentapeptide and tripeptide murein units (uncrosslinked, middle of chain) <-> D-Alanine + two linked disacharide tetrapeptide and tripeptide murein units (uncrosslinked, middle of chain) | cytosol | 3.4.16.4 | - | -
rxn08927: murein L,D-carboxypeptidase (murein4p4p) (periplasm) | H2O + two linked disacharide tetrapeptide murein units (uncrosslinked, middle of chain) <-> D-Alanine + two linked disacharide tetrapeptide and tripeptide murein units (uncrosslinked, middle of chain) | cytosol | 3.4.17.13 | - | -
rxn08929: murein L,D-carboxypeptidase (murein4p3p) (periplasm) | H2O + two linked disacharide tetrapeptide and tripeptide murein units (uncrosslinked, middle of chain) <-> D-Alanine + two linked disacharide tripeptide murein units (uncrosslinked, middle of chain) | cytosol | 3.4.17.13 | - | -
rxn08897: murein D,D-endopeptidase (murein5px4p) (periplasm) | H2O + two disacharide linked murein units, pentapeptide crosslinked tetrapeptide (A2pm->D-ala) (middle of chain) <-> two linked disacharide pentapeptide and tetrapeptide murein units (uncrosslinked, middle of chain) | cytosol | - | - | -
rxn05733: cysteine synthase (Thiosulfate) | H2S2O3 + O-Acetyl-L-serine + trdrd -> Acetate + Sulfite + L-Cysteine + trdox | cytosol | 4.2.99.8, 2.5.1.47, 2.5.1.49 | - | -
rxn05762: Chloride:hydrogen-peroxide oxidoreductase | H2O2 + 2 Cl- + 2 RH <-> 2 H2O + 2 RCl | cytosol | 1.11.1.10 | - | -
rxn13963: chloride:hydrogen-peroxide oxidoreductase | H2O2 + Cl- + RH <-> 2 H2O + RCl | cytosol | 1.11.1.10 | - | -
rxn05824: Acyl-CoA hydrolase | H2O + Acyl-CoA -> CoA + Carboxylic acid + H+ | cytosol | 3.1.2.18, 3.1.2.19, 3.1.2.20 | - | -
rxn05854: Acyl phosphate phosphohydrolase | H2O + Acyl phosphate -> Phosphate + Carboxylic acid + 2 H+ | cytosol | 3.6.1.7 | - | -
rxn05872: Secondary_alcohol:NAD+ oxidoreductase | NADH + H+ + Ketone -> NAD + Secondary alcohol | cytosol | 1.1.1.1 | - | -
rxn05873: primary_alcohol:NADP+ oxidoreductase | NADPH + H+ + RCHO -> NADP + 1-Alcohol | cytosol | 1.1.1.2, 1.1.1.71 | - | -
rxn05927: Dethiobiotin:sulfur sulfurtransferase | 2 S-Adenosyl-L-methionine + S + Dethiobiotin -> 2 L-Methionine + BIOT + 2 5'-Deoxyadenosine | cytosol | 2.8.1.6 | - | -
rxn06768: Formate acetyltransferase-glycine | S-Adenosyl-L-methionine + Dihydroflavodoxin + [Formate C-acetyltransferase]-glycine <-> L-Methionine + 5'-Deoxyadenosine + Flavodoxin semiquinone + [Formate C-acetyltransferase]-glycin-2-yl radical | cytosol | 1.97.1.4 | - | -
rxn05934: L-Histidinal:NAD+ oxidoreductase | 2 NADH + H+ + L-Histidine -> H2O + 2 NAD + L-Histidinal | cytosol | 1.1.1.23 | - | -
rxn05962: 2-Lysophosphatidylcholine acylhydrolase | 2 H2O + Lecithin -> 2 Carboxylic acid + 2 H+ + Glycerophosphocholine | cytosol | 3.1.1.5 | - | -
rxn05979: (S)-2-Hydroxy-acid:oxygen 2-oxidoreductase | O2 + (S)-2-Hydroxyacid -> H2O2 + 2-Oxo acid | cytosol | 1.1.3.15 | - | -
rxn05990: triacylglycerol acylhydrolase | H2O + Triglyceride -> Carboxylic acid + H+ + 1,2-Diacyl-sn-glycerol | cytosol | 3.1.1.3, 3.1.1.34, 3.1.1.79 | - | -
rxn06218: 1,2-Diacyl-sn-glycerol acylhydrolase | H2O + 1,2-Diacyl-sn-glycerol -> Carboxylic acid + H+ + 2-Glyceride | cytosol | 3.1.1.3 | - | -
rxn05994: acyl-[acyl-carrier-protein]:NAD+ oxidoreductase | NADH + H+ + trans-2,3-Dehydroacyl-[acyl-carrier protein] -> NAD + Acyl-[acyl-carrier protein] | cytosol | 1.3.1.9 | - | -
rxn05995: Acyl-[acyl-carrier protein]:NADP+ oxidoreductase (A-specific) | NADPH + H+ + trans-2,3-Dehydroacyl-[acyl-carrier protein] -> NADP + Acyl-[acyl-carrier protein] | cytosol | 1.3.1.10, 1.3.1.39 | - | -
rxn06108: NADH:ubiquinone oxidoreductase | NADH + H+ + Q -> NAD + QH2 | cytosol | 1.6.5.3 | - | -
rxn06285 | S-Adenosyl-L-methionine + DNA adenine -> S-Adenosyl-homocysteine + H+ + DNA 6-methylaminopurine | cytosol | 2.1.1.72 | - | -
rxn09557: uroporphyrinogen methyltransferase | 2 S-Adenosyl-L-methionine + UroporphyrinogenIII <-> 2 S-Adenosyl-homocysteine + 4 H+ + Sirohydrochlorin | cytosol | 2.1.1.107 | - | -
rxn12221: sirohydrochlorin ferrochelatase | Fe2+ + Sirohydrochlorin <-> 2 H+ + Siroheme | cytosol | - | - | -
rxn06293: S-Adenosyl-L-methionine:DNA-cytosine N-methyltransferase | S-Adenosyl-L-methionine + DNA cytosine -> S-Adenosyl-homocysteine + H+ + DNA N4-methylcytosine | cytosol | 2.1.1.113 | - | -
rxn06298: tRNA-uridine uracilmutase | tRNA uridine -> tRNA pseudouridine | cytosol | 5.4.99.12 | - | -
rxn06347: (3R)-3-Hydroxyacyl-CoA hydro-lyase | (R)-3-Hydroxyacyl-CoA <-> H2O + cis-2,3-Dehydroacyl-CoA | cytosol | 4.2.1.17 | - | -
rxn06418: Hydrogen selenide:NADP+ oxidoreductase | 3 NADP + 9 H+ + Selenite -> 3 H2O + 3 NADPH + Selenide | cytosol | 1.8.1.2 | - | -
rxn06459: 5,10-Methylenetetrahydrofolate:tRNA-UpsiC | 5-10-Methylenetetrahydrofolate + FADH2 + tRNA UpsiC -> FAD + Tetrahydrofolate + tRNA TpsiC | cytosol | 2.1.1.74 | - | -
rxn06485: tRNA-guanine:queuine tRNA-ribosyltransferase | Base Q + tRNA guanine -> H+ + Guanine + tRNA queuine | cytosol | 2.4.2.29 | - | -
rxn06500: (S)-2-haloacid halidohydrolase | H2O + (S)-2-Haloacid <-> 2 H+ + Halide + (R)-2-Hydroxyacid | cytosol | 3.8.1.2, 3.8.1.10 | - | -
rxn06525: NADH:protein-disulfide oxidoreductase | NAD + Protein dithiol -> NADH + H+ + Protein disulfide | cytosol | 1.8.1.8 | - | -
rxn06526: NADPH:protein-disulfide oxidoreductase | NADP + Protein dithiol <-> NADPH + H+ + Protein disulfide | cytosol | 1.8.1.8 | - | -
rxn06584: S-(2-Hydroxyacyl)glutathione hydrolase | H2O + S-(2-Hydroxyacyl)glutathione -> GSH + 2-Hydroxy carboxylate | cytosol | 3.1.2.6 | - | -
rxn08171: arsenate reductase | 2 GSH + 2 H+ + Arsenate <-> H2O + Oxidized glutathione + Arsenite | cytosol | 1.20.4.1 | - | -
rxn06624: Aminoacyl-tRNA aminoacylhydrolase | H2O + N-Substituted aminoacyl-tRNA -> H+ + tRNA + N-Substituted amino acid | cytosol | 3.1.1.29 | - | -
rxn06641: 2'-Deoxyribonucleoside diphosphate:oxidized-thioredoxin | trdrd + Ribonucleoside diphosphate -> H2O + 2'-Deoxyribonucleoside diphosphate + trdox | cytosol | 1.17.4.1 | - | -
rxn06648: 2'-Deoxyribonucleoside triphosphate:oxydized-thioredoxin | Ribonucleoside triphosphate + trdrd -> H2O + 2'-Deoxyribonucleoside triphosphate + trdox | cytosol | 1.17.4.2 | - | -
rxn06751: D-Galactosyl-N-acetyl-D-galactosaminyl-(N-acetylneuraminyl)-D- | H2O + GM1 -> Galactose + GM2 | cytosol | 3.2.1.23 | - | -
rxn06889 | cis-3-Chloro-2-propene-1-ol -> 2 H+ + cis-3-Chloroallyl aldehyde | cytosol | 1.1.1.1 | - | -
rxn06947: Formyl-L-methionyl peptide amidohydrolase | H2O + Formyl-L-methionyl peptide <-> Formate + H+ + Methionyl peptide | cytosol | 3.5.1.88 | - | -
rxn07056 | H2O + Amide -> NH3 + Carboxylic acid | cytosol | 3.5.1.1, 3.5.1.2, 3.5.1.3, 3.5.1.4, 3.5.1.5, 3.5.1.6, 3.5.1.12, 3.5.1.19, 3.5.1.20, 3.5.1.29, 3.5.1.30, 3.5.1.35, 3.5.1.38, 3.5.1.42, 3.5.1.43, 3.5.1.44 | - | -
rxn07846 | 2 GTP <-> 2 PPi + cdiGMP | cytosol | 4.6.1.- | - | -
rxn07987: 3-oxoacyl-[acyl-carrier-protein] reductase (n-C12:1) | NADPH + H+ + 3-oxo-cis-dodec-5-enoyl-[acyl-carrier protein] -> NADP + (R)-3-hydroxy-cis-dodec-5-enoyl-[acyl-carrier protein] | cytosol | 1.1.1.100 | - | -
rxn07989: 3-oxoacyl-[acyl-carrier-protein] reductase (n-C14:1) | NADPH + H+ + 3-oxo-cis-myristol-7-eoyl-[acyl-carrier protein] -> NADP + (R)-3-hydroxy-cis-myristol-7-eoyl-[acyl-carrier protein] | cytosol | 1.1.1.100 | - | -
rxn07991: 3-oxoacyl-[acyl-carrier-protein] reductase (n-C16:1) | NADPH + H+ + 3-oxo-cis-palm-9-eoyl-[acyl-carrier protein] -> NADP + (R)-3-hydroxy-cis-palm-9-eoyl-[acyl-carrier protein] | cytosol | 1.1.1.100 | - | -
rxn07992: 3-oxoacyl-[acyl-carrier-protein] reductase (n-C18:0) | NADPH + H+ + 3-Oxooctadecanoyl-[acyl-carrier protein] -> NADP + R-3-Hydroxyoctadecanoyl-acyl-carrierprotein- | cytosol | 1.1.1.100 | - | -
rxn07993: 3-oxoacyl-[acyl-carrier-protein] reductase (n-C18:1) | NADPH + H+ + 3-oxo-cis-vacc-11-enoyl-[acyl-carrier protein] -> NADP + (R)-3-hydroxy-cis-vacc-11-enoyl-[acyl-carrier protein] | cytosol | 1.1.1.100 | - | -